# Amino acid metabolism > amino acid degradation > branched-chain amino acids > acyl-CoA dehydrogenase oxidation > electron transfer flavoprotein-ubiquinone oxidoreductase (ETF-QO)

Organism: Beta vulgaris subsp. vulgaris
Source: MapMan bin assignment (MapMan store resource 534)

Genes assigned to this bin (2):
- bv3_057690_fwmj
- bv8_188680_ihts

Identifier: 4.6.7.8.2
Parent bin: Amino acid metabolism > amino acid degradation > branched-chain amino acids > acyl-CoA dehydrogenase oxidation
